Pyruvate metabolism - Cellulophaga omnivescoria
KEGG pathway comn00620
Organism: Cellulophaga omnivescoria (Prokaryotes > Bacteria > Bacteroidota > Cellulophaga)
The steps and any description are KEGG's general ones. This genome's genes are matched to them by orthology.
Class: Metabolism > Carbohydrate metabolism

Pyruvate oxidation, pyruvate => acetyl-CoA (module M00307, complete in this genome):
1. Pyruvate + Thiamin diphosphate => 2-(alpha-Hydroxyethyl)thiamine diphosphate. Pyruvate + Thiamin diphosphate <=> 2-(alpha-Hydroxyethyl)thiamine diphosphate + CO2 (R00014, EC 1.2.4.1). Catalysed by pyruvate dehydrogenase E1 component subunit alpha: pdhA (PBN93_10295); pyruvate dehydrogenase E1 component subunit beta: PBN93_09715.
2. 2-(alpha-Hydroxyethyl)thiamine diphosphate + Enzyme N6-(lipoyl)lysine <=> [Dihydrolipoyllysine-residue acetyltransferase] S-acetyldihydrolipoyllysine + Thiamin diphosphate (R03270, EC 1.2.4.1). Catalysed by pyruvate dehydrogenase E1 component subunit alpha: pdhA; pyruvate dehydrogenase E1 component subunit beta: PBN93_09715.
3. [Dihydrolipoyllysine-residue acetyltransferase] S-acetyldihydrolipoyllysine <=> Acetyl-CoA + Enzyme N6-(dihydrolipoyl)lysine. Acetyl-CoA + Enzyme N6-(dihydrolipoyl)lysine <=> CoA + [Dihydrolipoyllysine-residue acetyltransferase] S-acetyldihydrolipoyllysine (R02569, EC 2.3.1.12). Catalysed by pyruvate dehydrogenase E2 component (dihydrolipoyllysine-residue acetyltransferase): PBN93_10300.
Alternative to steps 1-3: Pyruvate => Acetyl-CoA. Pyruvate + CoA + NAD+ <=> Acetyl-CoA + CO2 + NADH + H+ (R00209, EC 1.2.1.104). Catalysed by pyruvate dehydrogenase E1 component subunit alpha: pdhA; pyruvate dehydrogenase E1 component subunit beta: PBN93_09715; dihydrolipoyl dehydrogenase: lpdA (PBN93_00945), lpdA (PBN93_15145); pyruvate dehydrogenase E2 component (dihydrolipoyllysine-residue acetyltransferase): PBN93_10300.
4. Enzyme N6-(dihydrolipoyl)lysine <=> Enzyme N6-(lipoyl)lysine. Enzyme N6-(dihydrolipoyl)lysine + NAD+ <=> Enzyme N6-(lipoyl)lysine + NADH + H+ (R07618, EC 1.8.1.4). Catalysed by dihydrolipoyl dehydrogenase: lpdA.

Further reactions:
(S)-Malate <=> Pyruvate + CO2. (S)-Malate + NADP+ <=> Pyruvate + CO2 + NADPH + H+ (R00216, EC 1.1.1.40). Catalysed by malate dehydrogenase (oxaloacetate-decarboxylating)(NADP+): PBN93_09295.
Oxaloacetate <=> (S)-Malate. (S)-Malate + NAD+ <=> Oxaloacetate + NADH + H+ (R00342, EC 1.1.1.37). Catalysed by malate dehydrogenase: PBN93_11415.
Phosphoenolpyruvate => Pyruvate. ATP + Pyruvate <=> ADP + Phosphoenolpyruvate (R00200, EC 2.7.1.40). Catalysed by pyruvate kinase: pyk (PBN93_06140).
Acetate <=> Acetyl adenylate. ATP + Acetate <=> Diphosphate + Acetyl adenylate (R00316, EC 6.2.1.1). Catalysed by acetyl-CoA synthetase: acs (PBN93_09460).
Acetyl adenylate <=> Acetyl-CoA. Acetyl adenylate + CoA <=> AMP + Acetyl-CoA (R00236, EC 6.2.1.1). Catalysed by acetyl-CoA synthetase: acs.
Acetyl-CoA => Acetoacetyl-CoA. 2 Acetyl-CoA <=> CoA + Acetoacetyl-CoA (R00238, EC 2.3.1.9). Catalysed by acetyl-CoA C-acetyltransferase: PBN93_12135.
Pyruvate => Oxaloacetate. ATP + Pyruvate + HCO3- <=> ADP + Orthophosphate + Oxaloacetate (R00344, EC 6.4.1.1). Catalysed by pyruvate carboxylase: PBN93_02800.
Acetyl-CoA => Malonyl-CoA. ATP + Acetyl-CoA + HCO3- <=> ADP + Orthophosphate + Malonyl-CoA (R00742, EC 6.4.1.2). Catalysed by acetyl-CoA carboxylase, biotin carboxylase subunit: accC (PBN93_06195), accC (PBN93_12150); acetyl-CoA carboxylase carboxyl transferase subunit alpha: PBN93_01570; acetyl-CoA carboxylase carboxyl transferase subunit beta: accD (PBN93_03260); acetyl-CoA carboxylase biotin carboxyl carrier protein: accB (PBN93_06200).
Acetyl-CoA => alpha-Isopropylmalate. alpha-Isopropylmalate + CoA <=> Acetyl-CoA + 3-Methyl-2-oxobutanoic acid + H2O (R01213, EC 2.3.3.13). Catalysed by 2-isopropylmalate synthase: PBN93_13370.
Oxaloacetate <=> Phosphoenolpyruvate. ATP + Oxaloacetate <=> ADP + Phosphoenolpyruvate + CO2 (R00341, EC 4.1.1.49). Catalysed by phosphoenolpyruvate carboxykinase (ATP): pckA (PBN93_04565).
Phosphoenolpyruvate => Pyruvate. Nucleoside triphosphate + Pyruvate <=> NDP + Phosphoenolpyruvate (R02320, EC 2.7.1.40). Catalysed by pyruvate kinase: pyk.
(S)-Malate <=> Fumarate. (S)-Malate <=> Fumarate + H2O (R01082, EC 4.2.1.2). Catalysed by fumarate hydratase, class II: fumC (PBN93_13545).
(S)-Malate <=> Oxaloacetate. (S)-Malate + FAD <=> Oxaloacetate + FADH2 (R01257, EC 1.1.5.4). Catalysed by malate dehydrogenase (quinone): mqo (PBN93_05435).
Acetaldehyde <=> Acetate. Acetaldehyde + NAD+ + H2O <=> Acetate + NADH + H+ (R00710, EC 1.2.1.3). Catalysed by aldehyde dehydrogenase (NAD+): PBN93_07790.
(R)-S-Lactoylglutathione => (R)-Lactate. (R)-S-Lactoylglutathione + H2O <=> Glutathione + (R)-Lactate (R01736, EC 3.1.2.6). Catalysed by hydroxyacylglutathione hydrolase: PBN93_10940, PBN93_16130.
Methylglyoxal => Pyruvate. Methylglyoxal + NAD+ + H2O <=> Pyruvate + NADH + H+ (R00203, EC 1.2.1.22). Catalysed by lactaldehyde dehydrogenase / glycolaldehyde dehydrogenase: aldA (PBN93_02080).
(S)-Lactaldehyde => (S)-Lactate. (S)-Lactaldehyde + NAD+ + H2O <=> (S)-Lactate + NADH + H+ (R01446, EC 1.2.1.22). Catalysed by lactaldehyde dehydrogenase / glycolaldehyde dehydrogenase: aldA.
(R)-S-Lactoylglutathione <=> Methylglyoxal. (R)-S-Lactoylglutathione <=> Glutathione + Methylglyoxal (R02530, EC 4.4.1.5). Catalysed by lactoylglutathione lyase: PBN93_14555.

Compounds on the reference map, across all species:
Pyruvate; Acetyl-CoA; Acetate; Oxaloacetate; Succinate; Formate; Thiamin diphosphate; Phosphoenolpyruvate; Malonyl-CoA; Acetaldehyde; Fumarate; (S)-Malate; (S)-Lactate; Acetyl phosphate; (R)-Lactate; Acetoacetyl-CoA; (S)-Lactaldehyde; Ethanol; Methylglyoxal; (R)-Lactaldehyde; (R)-2-Hydroxybutane-1,2,4-tricarboxylate; (R)-2-Ethylmalate; alpha-Isopropylmalate; Acetylenedicarboxylate; (R)-S-Lactoylglutathione; 2-Hydroxyethylenedicarboxylate; 2-(alpha-Hydroxyethyl)thiamine diphosphate; Acetyl adenylate; 2-Propylmalate; Enzyme N6-(lipoyl)lysine; Enzyme N6-(dihydrolipoyl)lysine; [Dihydrolipoyllysine-residue acetyltransferase] S-acetyldihydrolipoyllysine

Modules complete in this genome:
Pyruvate oxidation, pyruvate => acetyl-CoA (M00307)

Related pathways:
Glycolysis / Gluconeogenesis; Citrate cycle (TCA cycle); Fatty acid biosynthesis; Alanine, aspartate and glutamate metabolism; Glycine, serine and threonine metabolism; Valine, leucine and isoleucine biosynthesis; Lysine biosynthesis; Glyoxylate and dicarboxylate metabolism; Propanoate metabolism; Butanoate metabolism; Nicotinate and nicotinamide metabolism
